C5-Branched dibasic acid metabolism - Parabacteroides absconsus
KEGG pathway pabc00660
Organism: Parabacteroides absconsus (Prokaryotes > Bacteria > Bacteroidota > Parabacteroides)
Derived from the reference map by orthology, which does not show that the pathway is active here.
Only part of this genome's gene assignments is listed here.
Class: Metabolism > Carbohydrate metabolism

Isoleucine biosynthesis, pyruvate => 2-oxobutanoate (module M00535, complete in this genome):
1. Pyruvate => (R)-2-Methylmalate. Acetyl-CoA + Pyruvate + H2O <=> (R)-2-Methylmalate + CoA (R07399, EC 2.3.3.21). Catalysed by (R)-citramalate synthase: NEE14_007380.
2. (R)-2-Methylmalate <=> 2-Methylmaleate. (R)-2-Methylmalate <=> 2-Methylmaleate + H2O (R03896, EC 4.2.1.35). Catalysed by 3-isopropylmalate/(R)-2-methylmalate dehydratase large subunit: leuC (NEE14_007395); 3-isopropylmalate/(R)-2-methylmalate dehydratase small subunit: leuD (NEE14_007385).
3. 2-Methylmaleate <=> D-erythro-3-Methylmalate. 2-Methylmaleate + H2O <=> D-erythro-3-Methylmalate (R03898, EC 4.2.1.35). Catalysed by 3-isopropylmalate/(R)-2-methylmalate dehydratase large subunit: leuC; 3-isopropylmalate/(R)-2-methylmalate dehydratase small subunit: leuD.
4. D-erythro-3-Methylmalate <=> 2-Oxobutanoate. 2-Oxobutanoate + CO2 + NADH + H+ <=> D-erythro-3-Methylmalate + NAD+ (R00994, EC 1.1.1.85). Catalysed by 3-isopropylmalate dehydrogenase: leuB (NEE14_007375).

Further reactions:
* Pyruvate => (S)-2-Acetolactate. (S)-2-Acetolactate + CO2 <=> 2 Pyruvate (R00226, EC 2.2.1.6). Catalysed by acetolactate synthase I/II/III large subunit: ilvB (NEE14_015735); acetolactate synthase I/III small subunit: ilvN (NEE14_015740).

Modules complete in this genome:
* Isoleucine biosynthesis, pyruvate => 2-oxobutanoate (M00535)
